Organism: Methylococcus geothermalis. Proteins placed by automatic annotation (unreviewed entries).

Sub-pathway: 2-amino-4-hydroxy-6-hydroxymethyl-7,8-dihydropteridine diphosphate from 7,8-dihydroneopterin triphosphate
Step 3 of 4: dihydroneopterin aldolase (EC 4.1.2.25); 7,8-dihydroneopterin epimerase (EC 5.1.99.8). Genes: folB (GNH96_03210, A0A858Q5L6)
  7,8-dihydroneopterin = 6-hydroxymethyl-7,8-dihydropterin + glycolaldehyde [RHEA:10540]
  7,8-dihydroneopterin = 7,8-dihydromonapterin [RHEA:45328]

Sub-pathway: 7,8-dihydrofolate from 2-amino-4-hydroxy-6-hydroxymethyl-7,8-dihydropteridine diphosphate and 4-aminobenzoate
Step 1 of 2: dihydropteroate synthase (EC 2.5.1.15). Genes: folP (GNH96_14405, A0A858QAV2)
  (7,8-dihydropterin-6-yl)methyl diphosphate + 4-aminobenzoate = 7,8-dihydropteroate + diphosphate [RHEA:19949]

Sub-pathway: 5,6,7,8-tetrahydrofolate from 7,8-dihydrofolate
Step 1 of 1: dihydrofolate reductase (EC 1.5.1.3). Genes: GNH96_04180 (A0A858Q680)
  (6S)-5,6,7,8-tetrahydrofolate + NADP(+) = 7,8-dihydrofolate + NADPH + H(+) [RHEA:15009]

Not placed at a step:
Other members. Genes: folK (GNH96_03215, A0A858Q5J3), folK (GNH96_14385, A0A858QBC0)

Pathway: tetrahydrofolate biosynthesis (cofactor biosynthesis) in Methylococcus geothermalis.
